A KEGG organism pathway
Organism: Aulosira laxa (Prokaryotes > Bacteria > Cyanobacteriota > Aulosira)
Genes are placed on KEGG's reference pathway by orthology. The organism may not use every step.

Genes
- NIES50_02980: group 1 glycosyl transferase [K03208]
- NIES50_04290: transferase hexapeptide repeat containing protein [K03818; EC 2.3.1.-]
- NIES50_46130: hexapeptide repeat-containing transferase [K03818; EC 2.3.1.-]
- NIES50_04130: putative glycosyltransferase [K16703; EC 2.4.-.-]
- NIES50_16760: family 4 glycosyl transferase [K02851; EC 2.7.8.33, 2.7.8.35]
- NIES50_65790: family 4 glycosyl transferase [K02851; EC 2.7.8.33, 2.7.8.35]
- NIES50_33200: serine O-acetyltransferase [K00640; EC 2.3.1.30]
- NIES50_37020: serine O-acetyltransferase [K00640; EC 2.3.1.30]
- NIES50_58010: serine O-acetyltransferase [K00640; EC 2.3.1.30]

This pathway is Exopolysaccharide biosynthesis - Aulosira laxa.
KEGG pathway alax00543
Class: Metabolism > Glycan biosynthesis and metabolism
